A KEGG organism pathway
Organism: Helicobacter pylori 26695 (Prokaryotes > Bacteria > Campylobacterota > Helicobacter)
The steps and any description are KEGG's general ones. This genome's genes are matched to them by orthology.

Reaction sequence 1 (genes listed for only part of it)
1. GTP => 2,5-Diamino-6-(5-phospho-D-ribosylamino)pyrimidin-4(3H)-one. GTP + 4 H2O <=> Formate + 2,5-Diamino-6-(5-phospho-D-ribosylamino)pyrimidin-4(3H)-one + 2 Orthophosphate (R00425, EC 3.5.4.25). Catalysed by GTP cyclohydrolase II: HP_0802; 3,4-dihydroxy 2-butanone 4-phosphate synthase / GTP cyclohydrolase II: HP_0804.
2. 2,5-Diamino-6-(5-phospho-D-ribosylamino)pyrimidin-4(3H)-one => 5-Amino-6-(5'-phosphoribosylamino)uracil. 2,5-Diamino-6-(5-phospho-D-ribosylamino)pyrimidin-4(3H)-one + H2O <=> 5-Amino-6-(5'-phosphoribosylamino)uracil + Ammonia (R03459, EC 3.5.4.26). Catalysed by diaminohydroxyphosphoribosylaminopyrimidine deaminase / 5-amino-6-(5-phosphoribosylamino)uracil reductase: HP_1505.
3. 5-Amino-6-(5'-phosphoribosylamino)uracil => 5-Amino-6-(5'-phospho-D-ribitylamino)uracil. 5-Amino-6-(5'-phospho-D-ribitylamino)uracil + NADP+ <=> 5-Amino-6-(5'-phosphoribosylamino)uracil + NADPH + H+ (R03458, EC 1.1.1.193). Catalysed by diaminohydroxyphosphoribosylaminopyrimidine deaminase / 5-amino-6-(5-phosphoribosylamino)uracil reductase: HP_1505.
4. 5-Amino-6-(5'-phospho-D-ribitylamino)uracil => 5-Amino-6-(1-D-ribitylamino)uracil. Reaction R07280. No gene is listed for this step.
5. New starting compound: D-Ribulose 5-phosphate => L-3,4-Dihydroxybutan-2-one 4-phosphate. D-Ribulose 5-phosphate <=> L-3,4-Dihydroxybutan-2-one 4-phosphate + Formate (R07281, EC 4.1.99.12). Catalysed by 3,4-dihydroxy 2-butanone 4-phosphate synthase / GTP cyclohydrolase II: HP_0804.
6. 5-Amino-6-(1-D-ribitylamino)uracil + L-3,4-Dihydroxybutan-2-one 4-phosphate => 6,7-Dimethyl-8-(D-ribityl)lumazine. 5-Amino-6-(1-D-ribitylamino)uracil + L-3,4-Dihydroxybutan-2-one 4-phosphate <=> 6,7-Dimethyl-8-(D-ribityl)lumazine + 2 H2O + Orthophosphate (R04457, EC 2.5.1.78). Catalysed by 6,7-dimethyl-8-ribityllumazine synthase: HP_0002.
7. 6,7-Dimethyl-8-(D-ribityl)lumazine => Riboflavin. 2 6,7-Dimethyl-8-(D-ribityl)lumazine <=> Riboflavin + 5-Amino-6-(1-D-ribitylamino)uracil (R00066, EC 2.5.1.9). Catalysed by riboflavin synthase: HP_1574.
8. Riboflavin => FMN. ATP + Riboflavin <=> ADP + FMN (R00549, EC 2.7.1.26). Catalysed by riboflavin kinase / FMN adenylyltransferase: HP_1087.
9. FMN => FAD. ATP + FMN <=> Diphosphate + FAD (R00161, EC 2.7.7.2). Catalysed by riboflavin kinase / FMN adenylyltransferase: HP_1087.

Further reactions
Dimethylallyl phosphate + Reduced FMN => Prenylated FMNH2. Dimethylallyl phosphate + Reduced FMN <=> Prenylated FMNH2 + Orthophosphate (R11225, EC 2.5.1.129). Catalysed by flavin prenyltransferase: HP_1476.
Prenol => Dimethylallyl phosphate. Prenol + ATP <=> Dimethylallyl phosphate + ADP (R12897, EC 2.7.1.-). Catalysed by hydroxyethylthiazole kinase: HP_0845.

Name of this pathway: Riboflavin metabolism - Helicobacter pylori 26695
KEGG pathway hpy00740
Class: Metabolism > Metabolism of cofactors and vitamins
